Phosphatidylethanolamine biosynthesis in Klebsiella aerogenes KCTC 2190

Class: Phospholipid metabolism. Proteins placed by automatic annotation (unreviewed entries).

Sub-pathway: phosphatidylethanolamine from CDP-diacylglycerol
Step 2 of 2: phosphatidylserine decarboxylase (EC 4.1.1.65). Genes: psd (EAE_09260, A0A0H3FVC2)
  a 1,2-diacyl-sn-glycero-3-phospho-L-serine + H(+) = a 1,2-diacyl-sn-glycero-3-phosphoethanolamine + CO2 [RHEA:20828]
